# Lipid metabolism > glycerolipid biosynthesis > phosphatidylcholine > CTP:phosphorylcholine cytidylyltransferase

Organism: Oryza brachyantha
Source: MapMan bin assignment (PLAZA 5.0)

Genes assigned to this bin (3):
- LOC102701025 (choline-phosphate cytidylyltransferase 2-like)
- LOC102721469 (choline-phosphate cytidylyltransferase 2-like)
- OB02G14780

Identifier: 5.2.5.3
Parent bin: Lipid metabolism > glycerolipid biosynthesis > phosphatidylcholine
